Quinolate metabolism in Perca fluviatilis

Class: Secondary metabolite metabolism. Proteins placed by automatic annotation (unreviewed entries).

Member: aminocarboxymuconate-semialdehyde decarboxylase (EC 4.1.1.45). Genes: PFLUV_G00142640 (A0A6A5EMZ1)
  (2Z,4Z)-2-amino-3-carboxymuconate 6-semialdehyde + H(+) = 2-aminomuconate 6-semialdehyde + CO2 [RHEA:16557]
